Organism: Hericium alpestre. Proteins placed by automatic annotation (unreviewed entries).

Member: tetrahydrofolate synthase (EC 6.3.2.17). Genes: EWM64_g60 (A0A4Z0ADC0)
  (6S)-5,6,7,8-tetrahydrofolyl-(gamma-L-Glu)(n) + L-glutamate + ATP = (6S)-5,6,7,8-tetrahydrofolyl-(gamma-L-Glu)(n+1) + ADP + phosphate + H(+) [RHEA:10580]
Other members. Genes: EWM64_g1399 (A0A4Z0A8G8)

Pathway: tetrahydrofolylpolyglutamate biosynthesis (cofactor biosynthesis) in Hericium alpestre.
